LPS core biosynthesis in Helicobacter ganmani

Class: Bacterial outer membrane biogenesis. Proteins placed by automatic annotation (unreviewed entries).

Member: lipid IVA 3-deoxy-D-manno-octulosonic acid transferase (EC 2.4.99.12). Genes: CQA43_02005 (A0A3D8IF52)
  lipid IVA (E. coli) + CMP-3-deoxy-beta-D-manno-octulosonate = alpha-Kdo-(2->6)-lipid IVA (E. coli) + CMP + H(+) [RHEA:28066]
